Pathway: Ubiquinone and other terpenoid-quinone biosynthesis - Microcella daejeonensis
KEGG pathway mdb00130
Organism: Microcella daejeonensis (Prokaryotes > Bacteria > Actinomycetota > Microcella)
The steps and any description are KEGG's general ones. This genome's genes are matched to them by orthology.
Class: Metabolism > Metabolism of cofactors and vitamins

Ubiquinone (UQ), also called coenzyme Q, and plastoquinone (PQ) are electron carriers in oxidative phosphorylation and photosynthesis, respectively. The quinoid nucleus of ubiquinone is derived from the shikimate pathway; 4-hydroxybenzoate is directly formed from chorismate in bacteria, while it can be formed from either chorismate or tyrosine in yeast. The following biosynthesis of terpenoid moiety involves reactions of prenylation, decarboxylation, and three hydroxylations alternating with three methylations. The order of these reactions are somewhat different between bacteria and yeast. Phylloquinone (vitamin K1), menaquinone (vitamin K2), and tocopherol (vitamin E) are fat-soluble vitamins. Phylloquinone is a compound present in all photosynthetic plants serving as a cofactor for photosystem I-mediated electron transport. Menaquinone is an obligatory component of the electron-transfer pathway in bacteria.

Menaquinone biosynthesis, chorismate (+ polyprenyl-PP) => menaquinol (module M00116, partly present):
1. Chorismate <=> Isochorismate (R01717, EC 5.4.4.2). Catalysed by isochorismate synthase: OVN18_03360.
2. Isochorismate => 2-Succinyl-5-enolpyruvyl-6-hydroxy-3-cyclohexene-1-carboxylate. Isochorismate + 2-Oxoglutarate <=> 2-Succinyl-5-enolpyruvyl-6-hydroxy-3-cyclohexene-1-carboxylate + CO2 (R08165, EC 2.2.1.9). Catalysed by 2-succinyl-5-enolpyruvyl-6-hydroxy-3-cyclohexene-1-carboxylate synthase: menD (OVN18_03375).
3. 2-Succinyl-5-enolpyruvyl-6-hydroxy-3-cyclohexene-1-carboxylate => (1R,6R)-6-Hydroxy-2-succinylcyclohexa-2,4-diene-1-carboxylate. Reaction R08166. No gene is listed for this step.
4. (1R,6R)-6-Hydroxy-2-succinylcyclohexa-2,4-diene-1-carboxylate => 2-Succinylbenzoate. 2-Succinylbenzoate + H2O <=> (1R,6R)-6-Hydroxy-2-succinylcyclohexa-2,4-diene-1-carboxylate (R04031, EC 4.2.1.113). Catalysed by o-succinylbenzoate synthase: OVN18_03435.
5. 2-Succinylbenzoate => 2-Succinylbenzoyl-CoA. ATP + 2-Succinylbenzoate + CoA <=> AMP + Diphosphate + 2-Succinylbenzoyl-CoA (R04030, EC 6.2.1.26). Catalysed by o-succinylbenzoate---CoA ligase: OVN18_03415.
6. 2-Succinylbenzoyl-CoA <=> 1,4-Dihydroxy-2-naphthoyl-CoA. 2-Succinylbenzoyl-CoA <=> 1,4-Dihydroxy-2-naphthoyl-CoA + H2O (R07263, EC 4.1.3.36). Catalysed by naphthoate synthase: OVN18_03430.
7. 1,4-Dihydroxy-2-naphthoyl-CoA => 1,4-Dihydroxy-2-naphthoate. Reaction R07262. No gene is listed for this step.
8. 1,4-Dihydroxy-2-naphthoate + all-trans-Polyprenyl diphosphate => Demethylmenaquinol. all-trans-Polyprenyl diphosphate + 1,4-Dihydroxy-2-naphthoate <=> Demethylmenaquinol + Diphosphate + CO2 (R10757, EC 2.5.1.74). Catalysed by 1,4-dihydroxy-2-naphthoate polyprenyltransferase: OVN18_03410.
9. Demethylmenaquinol => Menaquinol. Demethylmenaquinol + S-Adenosyl-L-methionine <=> Menaquinol + S-Adenosyl-L-homocysteine (R09736, EC 2.1.1.163). Catalysed by demethylmenaquinone methyltransferase / 2-methoxy-6-polyprenyl-1,4-benzoquinol methylase: OVN18_03355.

Further reactions:
* 2-Methoxy-6-all-trans-polyprenyl-1,4-benzoquinol => 5-Methoxy-2-methyl-3-(all-trans-polyprenyl)benzene-1,4-diol. S-Adenosyl-L-methionine + 2-Methoxy-6-all-trans-polyprenyl-1,4-benzoquinol <=> S-Adenosyl-L-homocysteine + 5-Methoxy-2-methyl-3-(all-trans-polyprenyl)benzene-1,4-diol (R09737, EC 2.1.1.201). Catalysed by demethylmenaquinone methyltransferase / 2-methoxy-6-polyprenyl-1,4-benzoquinol methylase: OVN18_03355.
* Phylloquinone => Phylloquinol. Phylloquinone + NADH + H+ <=> Phylloquinol + NAD+ (R03816, EC 1.6.5.2). Catalysed by NAD(P)H dehydrogenase (quinone): OVN18_09935.
* Menaquinone => Menaquinol. Menaquinone + H+ + NADH <=> Menaquinol + NAD+ (R02964, EC 1.6.5.2). Catalysed by NAD(P)H dehydrogenase (quinone): OVN18_09935.
* 2-Polyprenyl-6-methoxy-1,4-benzoquinone + S-Adenosyl-L-methionine <=> 2-Polyprenyl-3-methyl-6-methoxy-1,4-benzoquinone + S-Adenosyl-L-homocysteine (R08774). Catalysed by demethylmenaquinone methyltransferase / 2-methoxy-6-polyprenyl-1,4-benzoquinol methylase: OVN18_03355.

Compounds on the reference map, across all species:
L-Tyrosine; 4-Hydroxybenzoate; p-Coumaroyl-CoA; Chorismate; Geranyl diphosphate; Geranylgeranyl diphosphate; Ubiquinol; trans-Cinnamate; Homogentisate; 4-Coumarate; Menaquinone; Isochorismate; 3-(4-Hydroxyphenyl)pyruvate; Phylloquinone; alpha-Tocopherol; gamma-Tocopherol; 2-Succinylbenzoate; 4-Hydroxybenzoyl-CoA; 2-Succinylbenzoyl-CoA; Phylloquinol; 1,4-Dihydroxy-2-naphthoate; (R)-3-(4-Hydroxyphenyl)lactate; 4-(beta-D-Glucosyloxy)benzoate; all-trans-Nonaprenyl diphosphate; Phytyl diphosphate; 2-Polyprenylphenol; (1R,6R)-6-Hydroxy-2-succinylcyclohexa-2,4-diene-1-carboxylate; Menaquinol; all-trans-Polyprenyl diphosphate; 4-Hydroxy-3-polyprenylbenzoate; Vitamin K1 epoxide; Spirodilactone; Geranylhydroquinone; 2-Phytyl-1,4-naphthoquinone; delta-Tocopherol; beta-Tocopherol; alpha-Tocotrienol; beta-Tocotrienol; gamma-Tocotrienol; delta-Tocotrienol; 1,4-Dihydroxy-2-naphthoyl-CoA; 2-Methyl-6-phytylquinol; 2,3-Dimethyl-5-phytylquinol; 2-Succinyl-5-enolpyruvyl-6-hydroxy-3-cyclohexene-1-carboxylate; Plastoquinol-9; Futalosine; Dehypoxanthine futalosine; Cyclic dehypoxanthine futalosine; 1,4-Dihydroxy-6-naphthoate; Shikonin; 2-Polyprenyl-6-hydroxyphenol; 2-Polyprenyl-6-methoxyphenol; 3,4-Dihydroxy-5-polyprenylbenzoate; 3-Methoxy-4-hydroxy-5-polyprenylbenzoate; 2-Methyl-6-solanyl-1,4-benzoquinol; Geranyl-hydroxybenzoate; 3''-Hydroxy-geranylhydroquinone; Deoxyshikonin; Dihydroechinofuran; Dihydroshikonofuran; Demethylmenaquinol; 2-Methoxy-6-all-trans-polyprenyl-1,4-benzoquinol; 5-Methoxy-2-methyl-3-(all-trans-polyprenyl)benzene-1,4-diol; 2,3-Epoxymenaquinone; 6-Geranylgeranyl-2-methylbenzene-1,4-diol; 6-Geranylgeranyl-2,3-dimethylbenzene-1,4-diol; 3-[(1-Carboxyvinyl)oxy]benzoate; 6-Amino-6-deoxyfutalosine; Demethylphylloquinol; 3-Demethylubiquinol; 2-Carboxy-1,4-naphthoquinone

Related pathways:
* Oxidative phosphorylation; Phenylalanine, tyrosine and tryptophan biosynthesis; Terpenoid backbone biosynthesis
